Gluconeogenesis in Saonia flava

Class: Carbohydrate biosynthesis. Proteins placed by automatic annotation (unreviewed entries).

Member: pyruvate, water dikinase (EC 2.7.9.2). Genes: GGR42_000857 (A0A846QXN2)
  pyruvate + ATP + H2O = phosphoenolpyruvate + AMP + phosphate + 2 H(+) [RHEA:11364]
Member: glucose-6-phosphate isomerase (EC 5.3.1.9). Genes: pgi (GGR42_001704, A0A846QXB0)
  alpha-D-glucose 6-phosphate = beta-D-fructose 6-phosphate [RHEA:11816]
Member: triose-phosphate isomerase (EC 5.3.1.1). Genes: tpiA (GGR42_003050, A0A846R713)
  D-glyceraldehyde 3-phosphate = dihydroxyacetone phosphate [RHEA:18585]
Member: phosphoenolpyruvate carboxykinase (ATP) (EC 4.1.1.49). Genes: pckA (GGR42_001795, A0A846QYP7)
  oxaloacetate + ATP = phosphoenolpyruvate + ADP + CO2 [RHEA:18617]
Member: pyruvate carboxylase (EC 6.4.1.1). Genes: GGR42_001151 (A0A846R1G0)
  hydrogencarbonate + pyruvate + ATP = oxaloacetate + ADP + phosphate + H(+) [RHEA:20844]
